Actinomadura madurae MRC005

Carbohydrate-active enzymes of this genome, by CAZy family (locus or protein name [GenBank protein]).
Taxonomy ID: 1993
Lineage: cellular organisms; Bacteria; Bacillati; Actinomycetota; Actinomycetes; Streptosporangiales; Thermomonosporaceae; Actinomadura
Glycoside Hydrolases (GH) in 107 proteins; GlycosylTransferases (GT) in 82 proteins; Polysaccharide Lyases (PL) in 3 proteins; Carbohydrate Esterases (CE) in 12 proteins; Auxiliary Activitys (AA) in 4 proteins; Carbohydrate-Binding Modules (CBM) in 30 proteins

GH1 (6): LUW74_38335 [URN08649.1]; LUW74_16300 [URN04724.1]; LUW74_29760 [URN07101.1]; LUW74_20525 [URN05459.1]; LUW74_11045 [URN10561.1]; LUW74_20460 (fragment) [URN10651.1]
GH2 (2): LUW74_19800 [URN05338.1]; LUW74_20650 [URN10654.1]
GH3 (10): LUW74_00465 [URN02002.1]; LUW74_10810 (BglX) [URN03774.1]; LUW74_03375 [URN02500.1]; LUW74_11995 [URN03973.1]; LUW74_33350 [URN07772.1]; LUW74_20680 [URN05489.1]; LUW74_10005 [URN03626.1]; LUW74_24805 [URN06216.1]; LUW74_01665 [URN02214.1]; LUW74_27805 [URN06748.1]
GH3+CBM6 (1): LUW74_20510 [URN05456.1]
GH4 (2): LUW74_16540 [URN04767.1]; LUW74_45265 [URN09856.1]
GH5 (4): LUW74_36705 [URN08374.1]; LUW74_18695 [URN05140.1]; LUW74_10065 (fragment) [URN03637.1]; LUW74_12400 [URN04049.1]
GH6 (1): LUW74_23765 [URN06024.1]
GH9 (1): LUW74_15440 [URN10600.1]
GH10 (1): LUW74_25080 [URN06269.1]
GH10+CBM13 (1): LUW74_06555 [URN03037.1]
GH11 (1): LUW74_16500 [URN04760.1]
GH11+CBM2 (1): LUW74_29125 [URN06986.1]
GH13 (9): LUW74_17280 (TreS) [URN04900.1]; LUW74_00015 [URN01928.1]; LUW74_28405 (TreY) (fragment) [URN06852.1]; LUW74_02090 [URN02285.1]; LUW74_28410 (fragment) [URN06853.1]; LUW74_23345 [URN05949.1]; LUW74_21850 [URN05693.1]; LUW74_00010 (TreS) [URN01927.1]; LUW74_17260 [URN10612.1]
GH13+CBM20 (1): LUW74_16745 [URN04807.1]
GH15 (5): LUW74_30530 [URN07239.1]; LUW74_28980 [URN06957.1]; LUW74_02210 (fragment) [URN02307.1]; LUW74_25085 [URN06270.1]; LUW74_30015 [URN07145.1]
GH16 (1): LUW74_28365 (fragment) [URN06846.1]
GH16+CBM6 (1): LUW74_16280 (fragment) [URN04720.1]
GH18 (3): LUW74_24250 [URN06116.1]; LUW74_24255 [URN06117.1]; LUW74_01210 (fragment) [URN02136.1]
GH19 (1): LUW74_38945 [URN08754.1]
GH20 (1): LUW74_39165 (fragment) [URN08795.1]
GH30+CBM13 (1): LUW74_31255 [URN07377.1]
GH31 (1): LUW74_20530 (YicI) [URN05460.1]
GH36 (1): LUW74_44025 [URN09636.1]
GH38 (1): LUW74_16210 (fragment) [URN10604.1]
GH43 (1): LUW74_23850 [URN06041.1]
GH43+CBM35 (1): LUW74_29340 [URN07028.1]
GH43+CBM91 (1): LUW74_10000 [URN03625.1]
GH47 (1): LUW74_05540 [URN02866.1]
GH53 (1): LUW74_25060 (fragment) [URN06265.1]
GH62 (1): LUW74_06560 [URN03038.1]
GH63 (1): LUW74_02365 [URN02332.1]
GH64 (1): LUW74_34405 [URN07956.1]
GH65 (1): LUW74_04765 [URN02739.1]
GH77 (1): LUW74_23265 (MalQ) [URN05935.1]
GH78 (9): LUW74_17575 [URN04949.1]; LUW74_16275 [URN04719.1]; LUW74_17565 [URN04947.1]; LUW74_06875 [URN03097.1]; LUW74_17625 [URN04959.1]; LUW74_17620 [URN04958.1]; LUW74_17600 [URN04954.1]; LUW74_17610 [URN04956.1]; LUW74_17580 [URN04950.1]
GH89+CBM108+CBM32 (1): LUW74_14935 [URN04477.1]
GH92 (1): LUW74_16320 [URN04727.1]
GH97 (1): LUW74_33320 [URN07766.1]
GH106 (1): LUW74_24115 [URN06091.1]
GH115 (1): LUW74_25075 [URN06268.1]
GH178 (1): LUW74_48070 [URN10339.1]
GH184 (1): LUW74_46465 [URN10062.1]
GHnc (10): LUW74_17570 [URN04948.1]; LUW74_26660 [URN06541.1]; LUW74_21095 [URN05562.1]; LUW74_26220 [URN06473.1]; LUW74_26810 [URN06563.1]; LUW74_33400 [URN07781.1]; LUW74_08545 [URN03383.1]; LUW74_17595 [URN04953.1]; LUW74_34490 [URN10760.1]; LUW74_32515 [URN10741.1]
GT1 (5): LUW74_21270 [URN05593.1]; LUW74_08305 (fragment) [URN03339.1]; LUW74_08320 (fragment) [URN03342.1]; LUW74_38275 (fragment) [URN08639.1]; LUW74_08325 (fragment) [URN10532.1]
GT2 (29): LUW74_27495 [URN06692.1]; LUW74_11300 [URN03860.1]; LUW74_41030 (fragment) [URN09110.1]; LUW74_26715 [URN06552.1]; LUW74_31525 [URN07430.1]; LUW74_29315 (GlF) [URN07023.1]; LUW74_29330 [URN07026.1]; LUW74_28170 [URN06813.1]; LUW74_24520 [URN06169.1]; LUW74_11315 [URN03863.1]; LUW74_39325 [URN08825.1]; LUW74_41855 (fragment) [URN09255.1]; LUW74_11310 [URN03862.1]; LUW74_31475 [URN07420.1]; LUW74_25995 [URN06433.1]; LUW74_05445 (MftF) [URN02848.1]; LUW74_41860 (fragment) [URN09256.1]; LUW74_34215 [URN07924.1]; LUW74_28165 [URN06812.1]; LUW74_12330 [URN04035.1]; LUW74_39295 [URN08819.1]; LUW74_36105 [URN08265.1]; LUW74_12440 [URN04057.1]; LUW74_41865 [URN09257.1]; LUW74_29365 [URN07031.1]; LUW74_28310 [URN10719.1]; LUW74_28135 [URN10716.1]; LUW74_13075 [URN10580.1]; LUW74_48125 [URN10347.1]
GT4 (22): LUW74_18220 [URN05065.1]; LUW74_28110 [URN06804.1]; LUW74_33420 [URN07784.1]; LUW74_31515 [URN07428.1]; LUW74_19325 [URN05249.1]; LUW74_09445 [URN03546.1]; LUW74_39300 [URN08820.1]; LUW74_11280 [URN03858.1]; LUW74_42225 (MshA) [URN09323.1]; LUW74_31510 [URN07427.1]; LUW74_20385 [URN05441.1]; LUW74_27230 (fragment) [URN06640.1]; LUW74_27490 [URN06691.1]; LUW74_14435 [URN04392.1]; LUW74_28180 [URN06815.1]; LUW74_28220 [URN06821.1]; LUW74_03155 [URN02466.1]; LUW74_09945 [URN03614.1]; LUW74_43155 [URN09487.1]; LUW74_46335 (fragment) [URN10052.1]; LUW74_43140 [URN09484.1]; LUW74_48080 [URN10340.1]
GT4+GT4 (1): LUW74_28205 [URN10717.1]
GT9 (1): LUW74_11260 [URN03854.1]
GT20 (2): LUW74_05120 [URN02794.1]; LUW74_42495 [URN09371.1]
GT26 (1): LUW74_26650 [URN06539.1]
GT28 (1): LUW74_03985 (MurG) [URN02606.1]
GT35 (1): LUW74_00020 (GlgP) [URN01929.1]
GT39 (1): LUW74_26870 (fragment) [URN06571.1]
GT51 (6): LUW74_26610 [URN06531.1]; LUW74_27800 [URN06747.1]; LUW74_37080 [URN08440.1]; LUW74_37765 [URN08554.1]; LUW74_24585 [URN06180.1]; LUW74_37075 (fragment) [URN10777.1]
GT81 (1): LUW74_10665 [URN03746.1]
GT87 (2): LUW74_36090 [URN08263.1]; LUW74_42105 [URN09300.1]
GT119 (2): LUW74_22500 (RodA) [URN05807.1]; LUW74_03980 (FtsW) [URN10485.1]
GT121 (1): LUW74_33435 [URN07787.1]
GTnc (5): LUW74_28230 [URN06823.1]; LUW74_31500 (fragment) [URN07425.1]; LUW74_28045 [URN06792.1]; LUW74_11285 [URN03859.1]; LUW74_31505 (fragment) [URN07426.1]
PL1 (1): LUW74_39015 [URN08765.1]
PL11 (1): LUW74_39010 [URN10805.1]
PL42 (1): LUW74_17640 [URN04962.1]
CE4 (5): LUW74_22170 [URN05751.1]; LUW74_36230 [URN08286.1]; LUW74_25630 [URN06367.1]; LUW74_38535 [URN08685.1]; LUW74_16495 [URN04759.1]
CE4+GT2 (1): LUW74_15435 [URN04568.1]
CE9 (2): LUW74_27845 (fragment) [URN06755.1]; LUW74_27850 (fragment) [URN06756.1]
CE14 (4): LUW74_25850 (MshB) [URN06408.1]; LUW74_08895 [URN03446.1]; LUW74_41960 [URN10843.1]; LUW74_26425 (McA) [URN10703.1]
AA10 (3): LUW74_16450 [URN04750.1]; LUW74_38940 [URN08753.1]; LUW74_31250 [URN07376.1]
AA10+CBM2 (1): LUW74_10055 [URN03635.1]
CBM2 (2): LUW74_00320 [URN01980.1]; LUW74_20550 [URN05464.1]
CBM2+GH18 (2): LUW74_22620 [URN05826.1]; LUW74_24245 [URN06115.1]
CBM2+GH48 (1): LUW74_10075 [URN03639.1]
CBM2+GH6 (1): LUW74_10060 [URN03636.1]
CBM12+GH18 (1): LUW74_38750 [URN08722.1]
CBM13 (1): LUW74_07915 [URN03278.1]
CBM32+CBM32+GH3 (1): LUW74_16535 [URN04766.1]
CBM32+CBM32+GH87 (1): LUW74_02095 [URN02286.1]
CBM32+GH55 (1): LUW74_16525 [URN04764.1]
CBM32+GH64 (1): LUW74_16530 [URN04765.1]
CBM48+GH13 (3): LUW74_28400 (TreZ) [URN06851.1]; LUW74_19855 (GlgX) [URN05349.1]; LUW74_48565 (GlgB) [URN10433.1]
CBM50 (1): LUW74_22085 [URN05735.1]
CBM67+GH78 (2): LUW74_17635 [URN04961.1]; LUW74_17585 [URN04951.1]
CBMnc (1): LUW74_17590 [URN04952.1]